Lysine degradation - Cellulosimicrobium protaetiae
KEGG pathway cprt00310
Organism: Cellulosimicrobium protaetiae (Prokaryotes > Bacteria > Actinomycetota > Cellulosimicrobium)
Derived from the reference map by orthology, which does not show that the pathway is active here.
Class: Metabolism > Amino acid metabolism

Reactions
  5-Oxopentanoate <=> Glutarate. 5-Oxopentanoate + NAD+ + H2O <=> Glutarate + NADH + H+ (R02401, EC 1.2.1.20). Catalysed by succinate-semialdehyde dehydrogenase / glutarate-semialdehyde dehydrogenase: FIC82_016380, FIC82_013675.
  (S)-2-Hydroxyglutarate => 2-Oxoglutarate. (S)-2-Hydroxyglutarate + Quinone <=> 2-Oxoglutarate + Hydroquinone (R12217, EC 1.1.5.13). Catalysed by (S)-2-hydroxyglutarate dehydrogenase: lhgO (FIC82_007760).
  Glutaryl-CoA => Crotonoyl-CoA. Glutaryl-CoA + Electron-transferring flavoprotein <=> Crotonoyl-CoA + Reduced electron-transferring flavoprotein + CO2 (R02488, EC 1.3.8.6). Catalysed by glutaryl-CoA dehydrogenase: FIC82_004990.
  Acetoacetyl-CoA => Acetyl-CoA. 2 Acetyl-CoA <=> CoA + Acetoacetyl-CoA (R00238, EC 2.3.1.9). Catalysed by acetyl-CoA C-acetyltransferase: FIC82_014450, FIC82_015430, FIC82_018875, FIC82_004985.
  Enzyme N6-(dihydrolipoyl)lysine => Enzyme N6-(lipoyl)lysine. Enzyme N6-(dihydrolipoyl)lysine + NAD+ <=> Enzyme N6-(lipoyl)lysine + NADH + H+ (R07618, EC 1.8.1.4). Catalysed by dihydrolipoyl dehydrogenase: lpdA (FIC82_009090), lpdA (FIC82_010300).
  4-Trimethylammoniobutanal => 4-Trimethylammoniobutanoate. 4-Trimethylammoniobutanal + NAD+ + H2O <=> 4-Trimethylammoniobutanoate + NADH + H+ (R03283, EC 1.2.1.3). Catalysed by aldehyde dehydrogenase (NAD+): FIC82_014995.
